One subsystem of 2819369.3 (emmamglass/ProbioticsAndWomensHealth), a genome-scale metabolic model of Capnocytophaga bilenii: 20 reactions and 23 genes.
The model file names no subsystems; reactions are grouped by the subsystem or pathway that their identifiers have in BiGG, VMH, KEGG or MetaCyc, so a group may be only a fragment of its pathway.
Identifiers like ecog:FIV45_17100 are KEGG genes, often of other species, which seem to stand in for this genome's matching genes.

1. chitobiose N-acetylglucosaminohydrolase, EC 3.2.1.52
   Chitobiose + H2O ⇌ 2 N-Acetyl-beta-D-glucosamine  (cytosol)
   Genes: ecog:FIV45_17100 or col:AM608_03905 or pfus:ADJ77_04110 or gdj:Gdia_1396 or pth:PTH_2281 or capf:FOC45_01820 or aswu:HUW51_05890 or clk:CGC53_07235

2. phosphoenolpyruvate:N-acetyl-D-mannosamine C-(1-carboxyvinyl)transferase (phosphate-hydrolysing, 2-carboxy-2-oxoethyl-forming), EC 2.5.1.56
   N-Acetyl-D-mannosamine + H2O + Phosphoenolpyruvate → 5-acetamido-3,5-dideoxy-D-glycero-beta-D-galacto-non-2-ulopyranosonate + Phosphate  (cytosol)
   Genes: asi:ASU2_01185

3. Phosphoenolpyruvate:N-Acetyl-D-Mannosamine-6-Phosphate C-(1-Carboxyvinyl)Transferase (Phosphate-Hydrolysing, 2-Carboxy-2-Oxoethyl-Forming), EC 2.5.1.56, 2.5.1.57
   N-Acetylmannosamine 6-phosphate + H2O + Phosphoenolpyruvate → N-Acetylneuraminate 9-phosphate + Phosphate  (cytosol)
   Genes: asi:ASU2_01185

4. CTP:pseudaminate cytidylyltransferase, EC 2.7.7.81
   5,7-Bis(acetylamino)-3,5,7,9-tetradeoxy-L-glycero-alpha-L-manno-2-nonulopyranosonic acid + CTP → CMP-5,7-diacetamido-3,5,7,9-tetradeoxy-L-glycero-alpha-L-manno-non-2-ulopyranosonate + PPi + H+  (cytosol)
   Genes: maga:Mag101_07540

5. Atp:D-Glucosamine 6-Phosphotransferase, EC 2.7.1.1, 2.7.1.8
   GLUM + ATP ⇌ ADP + H+ + D-Glucosamine phosphate  (cytosol)
   Genes: chrz:CO230_10410

6. D-Glucosamine-6-Phosphate Aminohydrolase (Ketol Isomerizing), EC 3.5.99.6
   D-Glucosamine phosphate + H2O ⇌ NH3 + 6-O-phosphonato-beta-D-fructofuranose  (cytosol)
   Genes: clk:CGC53_10270

7. CDP-4-dehydro-3,6-dideoxy-D-glucose:NAD+ 3-oxydoreductase, EC 1.17.1.1
   CDP-4-dehydro-3,6-dideoxy-D-glucose + H2O + NAD ⇌ CDP-4-dehydro-6-deoxy-D-glucose + NADH + H+  (cytosol)
   Genes: crz:D1345_04370

8. CDP-4-dehydro-3,6-dideoxy-D-glucose:NADP+ 3-oxydoreductase, EC 1.17.1.1
   H2O + NADP + CDP-4-dehydro-3,6-dideoxy-D-glucose ⇌ NADPH + H+ + CDP-4-dehydro-6-deoxy-D-glucose  (cytosol)
   Genes: crz:D1345_04370

9. UDP-N-acetylmuramate:NADP+ oxidoreductase, EC 1.1.1.158, 1.3.1.98
   NADP + UDP-MurNAc ⇌ NADPH + H+ + UDP-N-acetylglucosamine enolpyruvate  (cytosol)
   Genes: col:AM608_01740

10. UDP-N-acetylmuramate:NADP+ oxidoreductase, EC 1.1.1.158, 1.3.1.98
   UDP-MurNAc + NAD ⇌ NADH + H+ + UDP-N-acetylglucosamine enolpyruvate  (cytosol)
   Genes: col:AM608_01740

11. Glucosamine-1-Phosphate N-Acetyltransferase, EC 2.3.1.157
   D-Glucosamine1-phosphate + Acetyl-CoA → CoA + H+ + N-Acetyl-D-glucosamine1-phosphate  (cytosol)
   Genes: vin:AKJ08_2529

12. Udp-N-Acetylglucosamine Diphosphorylase, EC 2.7.7.23
   N-Acetyl-D-glucosamine1-phosphate + UTP ⇌ PPi + UDP-N-acetylglucosamine  (cytosol)
   Genes: vin:AKJ08_2529

13. UDP-N-acetyl-D-glucosamine 4-epimerase, EC 5.1.3.2, 5.1.3.7
   UDP-N-acetylglucosamine ⇌ UDP-N-acetyl-D-galactosamine  (cytosol)
   Genes: kan:IMCC3317_28530

14. rxn04703, EC 1.1.1.-
   H2O + 2 NAD + UDP-N-acetyl-D-galactosamine ⇌ UDP-N-acetyl-D-galactosaminuronic acid + 2 NADH + 3 H+  (cytosol)
   Genes: capf:FOC45_01175

15. UDP-N-acetyl-D-glucosamine:NAD+ 6-oxidoreductase, EC 1.1.1.136
   H2O + 2 NAD + UDP-N-acetylglucosamine ⇌ UDP-N-acetyl-D-glucosaminouronate + 2 NADH + 3 H+  (cytosol)
   Genes: hsc:HVS_10085

16. UDP-N-acetyl-D-glucosamine 2-epimerase, EC 5.1.3.14
   UDP-N-acetylglucosamine ⇌ UDP-N-acetyl-D-mannosamine  (cytosol)
   Genes: tped:TPE_0195

17. Udp-N-Acetylglucosamine Hydro-Lyase (Inverting; Udp-2-Acetamido-2,6-Dideoxy-Beta-L-Arabino-Hexos-4-Ulose-Forming), EC 4.2.1.115
   UDP-N-acetylglucosamine → UDP-2-acetamido-2,6-dideoxy-beta-L-arabino-4-hexulose + H2O  (cytosol)
   Genes: nin:NADRNF5_2153

18. Phosphoenolpyruvate:Udp-N-Acetyl-D-Glucosamine 1-Carboxyvinyl-Transferase, EC 2.5.1.7
   UDP-N-acetylglucosamine + Phosphoenolpyruvate → UDP-N-acetylglucosamine enolpyruvate + Phosphate  (cytosol)
   Genes: cspu:CGC55_02870

19. Udp-4-Deoxy-4-Formamido-L-Arabinose:Undecaprenyl-Phosphate 4-Deoxy-4-Formamido-L-Arabinosyltransferase, EC 2.4.2.-, 2.7.8.30
   UDP-L-Ara4FN + H+ + Undecaprenylphosphate ⇌ Undecaprenyl phosphate alpha-L-Ara4FN + UDP  (cytosol)
   Genes: dao:Desac_2864

20. rxn07474, EC 2.6.1.87, 2.6.1.92
   UDP-L-Ara4O + L-Glutamate ⇌ UDP-L-Ara4N + 2-Oxoglutarate  (cytosol)
   Genes: dti:Desti_4180

Subsystem: Amino sugar and nucleotide sugar metabolism